Organism: Homo sapiens
Evidence: text mining, prediction, high-throughput screens or automatic expansion of pathway diagrams; not curated as such by hand

Text-mined or predicted regulation:
- KLRK1 (NKG2-D type II integral membrane protein) acts on [this gene product] [Sparser; PMID 22786724, 32774149]
- CD244 (Natural killer cell receptor 2B4) acts on [this gene product] [Sparser; PMID 22786724]
- CDK1 (Cyclin-dependent kinase 1) acts on [this gene product] [NetworKIN; PMID 17570479]
- IGF1R (Insulin-like growth factor 1 receptor) acts on [this gene product] [NetworKIN; PMID 17570479]
- MAPK14 (Mitogen-activated protein kinase 14) acts on [this gene product] [NetworKIN; PMID 17570479]
- RPS6KA3 (Ribosomal protein S6 kinase alpha-3) acts on [this gene product] [NetworKIN; PMID 17570479]
- TYROBP (TYRO protein tyrosine kinase-binding protein) acts on [this gene product] [Sparser; PMID 28736554]
- Transcription factors without a cited paper, each regulates transcription of [this gene product]: CTCF [HOCOMOCO, JASPAR, PAZAR, DoRothEA confidence C]; EGR1, FOS, MITF, PRDM14, TAL1, TFAP2C, VDR [PAZAR, DoRothEA confidence D]; ETS1, GATA3 [ARACNe-GTEx, PAZAR, DoRothEA confidence D]; FOXA1 [JASPAR, PAZAR, DoRothEA confidence C]; HMBOX1, HOXA9, MAF, MYB, NFKB1, NR4A1, STAT5B, TBX21 [ReMap, DoRothEA confidence D]; SPI1 [ARACNe-GTEx, HOCOMOCO, JASPAR, PAZAR, ReMap, DoRothEA confidence A]; STAT1 [PAZAR, ReMap, DoRothEA confidence B]
- Phosphorylation at Tyr113 by CD247 [Sparser; PMID 28736554]; TYROBP [Sparser; PMID 28736554]; CD244 [Sparser; PMID 22786724]; IGF1R [KEA; PMID 17570479]; LYN [KEA; PMID 17570479]
- Phosphorylation at Tyr128 by KLRK1 [Sparser; PMID 22786724, 32774149]; CD247 [Sparser; PMID 28736554]; TYROBP [Sparser; PMID 28736554]; HCK [KEA; PMID 17570479]; IGF1R [KEA; PMID 17570479]
- Phosphorylation at Tyr145 by SYK [PhosphoNetworks, Reactome]
- Phosphorylation at Ser207 by CDK1 [KEA; PMID 17570479]; MAPK14 [KEA; PMID 17570479]; RPS6KA3 [KEA; PMID 17570479]
- Phosphorylation at Tyr426 by SYK [PhosphoNetworks]

Target: LCP2
Identifier: Q13094
Protein name: Lymphocyte cytosolic protein 2